# Ether lipid metabolism - Thiomicrolovo sulfuroxydans
KEGG pathway tsul00565
Organism: Thiomicrolovo sulfuroxydans (Prokaryotes > Bacteria > Campylobacterota > Thiomicrolovo)
The steps and any description are KEGG's general ones. This genome's genes are matched to them by orthology.
Only part of this genome's gene assignments is listed here.
Class: Metabolism > Lipid metabolism

Reactions:
O-1-Alk-1-enyl-2-acyl-sn-glycero-3-phosphoethanolamine => 1-(1-Alkenyl)-sn-glycero-3-phosphoethanolamine. O-1-Alk-1-enyl-2-acyl-sn-glycero-3-phosphoethanolamine + H2O <=> 1-(1-Alkenyl)-sn-glycero-3-phosphoethanolamine + Carboxylate (R07379, EC 3.1.1.4). Catalysed by phospholipase A1/A2: LOH54_02020.
1-Radyl-2-acyl-sn-glycero-3-phosphocholine => 1-Organyl-2-lyso-sn-glycero-3-phosphocholine. 1-Radyl-2-acyl-sn-glycero-3-phosphocholine + H2O <=> 1-Organyl-2-lyso-sn-glycero-3-phosphocholine + Carboxylate (R07387, EC 3.1.1.4). Catalysed by phospholipase A1/A2: LOH54_02020.
